Organism: Meridianimarinicoccus roseus. Proteins placed by automatic annotation (unreviewed entries).

Sub-pathway: malonyl-CoA from acetyl-CoA
Step 1 of 1: biotin carboxylase (EC 6.3.4.14). Genes: accC (DKT77_06175, A0A2V2LEF3)
  N(6)-biotinyl-L-lysyl-[protein] + hydrogencarbonate + ATP = N(6)-carboxybiotinyl-L-lysyl-[protein] + ADP + phosphate + H(+) [RHEA:13501]
Step 1 of 1: acetyl-CoA carboxytransferase (EC 2.1.3.15). Genes: accA (DKT77_04155, A0A2V2LFZ4), accD (DKT77_09410, A0A2V2LHY3)
  N(6)-carboxybiotinyl-L-lysyl-[protein] + acetyl-CoA = N(6)-biotinyl-L-lysyl-[protein] + malonyl-CoA [RHEA:54728]

Pathway: malonyl-CoA biosynthesis (lipid metabolism) in Meridianimarinicoccus roseus.
